Aromatic Compounds Degradation, B Ketoadipate pathway in Chloroflexus aggregans DSM 9485
Subsystem of EMBL GEMs Chloroflexus aggregans DSM 9485, a genome-scale metabolic model of Chloroflexus aggregans DSM 9485. It holds 7 reactions and 2 genes.
The model file names no subsystems; reactions are grouped by the subsystem or pathway that their identifiers have in BiGG, VMH, KEGG or MetaCyc, so a group may be only a fragment of its pathway.

reaction | equation | compartment | EC | gene rule | PMID
Benzoate 1,2-dioxygenase | H+ + NADH + O2 + Benzoate => NAD+ + Cis-1,2-Dihydroxycyclohexa-3,5-diene-1-carboxylate | cytosol | 1.14.12.10 | - | -
1,2-dihydrodihydroxybenzoate dehydrogenase | NAD+ + Cis-1,2-Dihydroxycyclohexa-3,5-diene-1-carboxylate => CO2 + NADH + Catechol | cytosol | 1.3.1.25 | WP_012616528.1 | -
Catechol 1,2-dioxygenase; | O2 + Catechol => 2 H+ + Cis,cis-Muconate | cytosol | 1.13.11.1 | - | -
Muconate cycloisomerase | H+ + Cis,cis-Muconate <=> Mucolactone | cytosol | 5.5.1.1 | - | -
Mucolactone isomerase | Mucolactone <=> 5-Oxo-4,5-dihydrofuran-2-acetate | cytosol | 5.3.3.4 | - | -
3-oxoadipate enol-lactone hydrolase | H2O + 5-Oxo-4,5-dihydrofuran-2-acetate => H+ + 3-Oxoadipate | cytosol | 3.1.1.24 | WP_015941513.1 | -
3-oxoadipate CoA-transferase | Succinyl-CoA + 3-Oxoadipate => 3-Oxoadipyl-CoA + Succinate | cytosol | 2.8.3.6 | - | -